Vesicle trafficking > retrograde trafficking > Retromer-mediated protein recycling > SNX regulatory complex > component SNX1
Cucumis sativus, MapMan bin assignment (MapMan store resource 536)

Identifier: 22.2.4.2.1
Parent bin: Vesicle trafficking > retrograde trafficking > Retromer-mediated protein recycling > SNX regulatory complex

Genes assigned to this bin (1):
- csav3_6g040790
